Organism: Psychromicrobium lacuslunae. Proteins placed by automatic annotation (unreviewed entries).

Sub-pathway: N(2)-acetyl-L-ornithine from L-glutamate
Step 1 of 4: amino-acid N-acetyltransferase (EC 2.3.1.1); glutamate N-acetyltransferase (EC 2.3.1.35). Genes: argJ (UM93_02055, A0A0D4BWY1)
  L-glutamate + acetyl-CoA = N-acetyl-L-glutamate + CoA + H(+) [RHEA:24292]
  N(2)-acetyl-L-ornithine + L-glutamate = N-acetyl-L-glutamate + L-ornithine [RHEA:15349]
Step 2 of 4: acetylglutamate kinase (EC 2.7.2.8). Genes: argB (UM93_02060, A0A0D4BWZ3)
  N-acetyl-L-glutamate + ATP = N-acetyl-L-glutamyl 5-phosphate + ADP [RHEA:14629]
Step 3 of 4: N-acetyl-gamma-glutamyl-phosphate reductase (EC 1.2.1.38). Genes: argC (UM93_02050, A0A0D4BWE1)
  N-acetyl-L-glutamate 5-semialdehyde + phosphate + NADP(+) = N-acetyl-L-glutamyl 5-phosphate + NADPH + H(+) [RHEA:21588]

Sub-pathway: carbamoyl phosphate from bicarbonate
Step 1 of 1: carbamoyl-phosphate synthase (glutamine-hydrolyzing) (EC 6.3.5.5). Genes: carA (UM93_04715, A0A0D4C2H3)
  hydrogencarbonate + L-glutamine + 2 ATP + H2O = carbamoyl phosphate + L-glutamate + 2 ADP + phosphate + 2 H(+) [RHEA:18633]
  L-glutamine + H2O = L-glutamate + NH4(+) [RHEA:15889]
Step 1 of 1: carbamoyl-phosphate synthase (glutamine-hydrolyzing) (EC 6.3.5.5); carbamoyl-phosphate synthase (ammonia) (EC 6.3.4.16). Genes: carB (UM93_04720, A0A0D4BXD4)
  hydrogencarbonate + L-glutamine + 2 ATP + H2O = carbamoyl phosphate + L-glutamate + 2 ADP + phosphate + 2 H(+) [RHEA:18633]
  hydrogencarbonate + NH4(+) + 2 ATP = carbamoyl phosphate + 2 ADP + phosphate + 2 H(+) [RHEA:18029]

Sub-pathway: L-arginine from L-ornithine and carbamoyl phosphate
Step 2 of 3: argininosuccinate synthase (EC 6.3.4.5). Genes: argG (UM93_02080, A0A0D4BWE6)
  L-citrulline + L-aspartate + ATP = 2-(N(omega)-L-arginino)succinate + AMP + diphosphate + H(+) [RHEA:10932]
Step 3 of 3: argininosuccinate lyase (EC 4.3.2.1). Genes: argH (UM93_02085, A0A0D4BWY4)
  2-(N(omega)-L-arginino)succinate = fumarate + L-arginine [RHEA:24020]

Not placed at a step:
Other members. Genes: argR (UM93_02075, A0A0D4C352)

Pathway: L-arginine biosynthesis (amino-acid biosynthesis) in Psychromicrobium lacuslunae.
